Pathway: Glycine, serine and threonine metabolism - Kyrpidia tusciae
KEGG pathway bts00260
Organism: Kyrpidia tusciae (Prokaryotes > Bacteria > Bacilli > Kyrpidia)
The steps and any description are KEGG's general ones. This genome's genes are matched to them by orthology.
Class: Metabolism > Amino acid metabolism

Threonine biosynthesis, aspartate => homoserine => threonine (module M00018, complete in this genome):
1. L-Aspartate => 4-Phospho-L-aspartate. ATP + L-Aspartate <=> ADP + 4-Phospho-L-aspartate (R00480, EC 2.7.2.4). Catalysed by aspartate kinase: Btus_1568, Btus_0632.
2. 4-Phospho-L-aspartate => L-Aspartate 4-semialdehyde. L-Aspartate 4-semialdehyde + Orthophosphate + NADP+ <=> 4-Phospho-L-aspartate + NADPH + H+ (R02291, EC 1.2.1.11). Catalysed by aspartate-semialdehyde dehydrogenase: Btus_1567.
3. L-Aspartate 4-semialdehyde <=> L-Homoserine. L-Homoserine + NAD+ <=> L-Aspartate 4-semialdehyde + NADH + H+ (R01773, EC 1.1.1.3). Catalysed by homoserine dehydrogenase: Btus_0940. Alternatively: L-Homoserine + NADP+ <=> L-Aspartate 4-semialdehyde + NADPH + H+ (R01775, EC 1.1.1.3). Catalysed by homoserine dehydrogenase: Btus_0940.
4. L-Homoserine => O-Phospho-L-homoserine. ATP + L-Homoserine <=> ADP + O-Phospho-L-homoserine (R01771, EC 2.7.1.39). Catalysed by homoserine kinase: Btus_0705.
5. O-Phospho-L-homoserine => L-Threonine. O-Phospho-L-homoserine + H2O <=> L-Threonine + Orthophosphate (R01466, EC 4.2.3.1). Catalysed by threonine synthase: Btus_0704.

Glycine cleavage system (module M00621, complete in this genome):
1. Glycine + Lipoylprotein <=> [Protein]-S8-aminomethyldihydrolipoyllysine + CO2 (R03425, EC 1.4.4.2). Catalysed by glycine cleavage system P protein (glycine dehydrogenase) subunit 1: Btus_0710; glycine cleavage system P protein (glycine dehydrogenase) subunit 2: Btus_0711.
2. [Protein]-S8-aminomethyldihydrolipoyllysine + Tetrahydrofolate <=> Dihydrolipoylprotein + 5,10-Methylenetetrahydrofolate + Ammonia (R04125, EC 2.1.2.10). Catalysed by glycine cleavage system T protein (aminomethyltransferase): Btus_2221, Btus_0709.
3. Dihydrolipoylprotein => Lipoylprotein. Dihydrolipoylprotein + NAD+ <=> Lipoylprotein + NADH + H+ (R03815, EC 1.8.1.4). Catalysed by dihydrolipoyl dehydrogenase: Btus_0313.
4. From the substrate of step 2: Glycine + Tetrahydrofolate => Ammonia + 5,10-Methylenetetrahydrofolate. Glycine + Tetrahydrofolate + NAD+ <=> 5,10-Methylenetetrahydrofolate + Ammonia + CO2 + NADH + H+ (R01221, EC 1.4.1.27). Catalysed by glycine cleavage system P protein (glycine dehydrogenase) subunit 1: Btus_0710; glycine cleavage system P protein (glycine dehydrogenase) subunit 2: Btus_0711; dihydrolipoyl dehydrogenase: Btus_0313; glycine cleavage system T protein (aminomethyltransferase): Btus_2221, Btus_0709; glycine cleavage system H protein: Btus_1766, Btus_2489, Btus_2490, Btus_2481.

Serine biosynthesis, glycerate-3P => serine (module M00020, partly present):
1. 3-Phospho-D-glycerate <=> 3-Phosphonooxypyruvate. 3-Phospho-D-glycerate + NAD+ <=> 3-Phosphonooxypyruvate + NADH + H+ (R01513, EC 1.1.1.95). Catalysed by D-3-phosphoglycerate dehydrogenase / 2-oxoglutarate reductase: Btus_0927, Btus_1805.
2. 3-Phosphonooxypyruvate <=> O-Phospho-L-serine. O-Phospho-L-serine + 2-Oxoglutarate <=> 3-Phosphonooxypyruvate + L-Glutamate (R04173, EC 2.6.1.52). Catalysed by phosphoserine aminotransferase: Btus_1006.
3. O-Phospho-L-serine => L-Serine. Reaction R00582. No gene is listed for this step.

Further reactions:
* Glycine <=> L-Serine. 5,10-Methylenetetrahydrofolate + Glycine + H2O <=> Tetrahydrofolate + L-Serine (R00945, EC 2.1.2.1). Catalysed by glycine hydroxymethyltransferase: Btus_3244.
* L-Serine => Pyruvate. L-Serine <=> Pyruvate + Ammonia (R00220, EC 4.3.1.17, 4.3.1.19). Catalysed by L-serine dehydratase: Btus_3075, Btus_3076; threonine dehydratase: Btus_0591, Btus_1480.
* Glycine <=> Glyoxylate. Glycine + 2-Oxoglutarate <=> Glyoxylate + L-Glutamate (R00372, EC 2.6.1.44). Catalysed by alanine-glyoxylate transaminase / serine-glyoxylate transaminase / serine-pyruvate transaminase: Btus_1044.
* Glycine => N,N-Dimethylglycine. 2 S-Adenosyl-L-methionine + Glycine <=> 2 S-Adenosyl-L-homocysteine + N,N-Dimethylglycine (R10060, EC 2.1.1.156). Catalysed by glycine/sarcosine N-methyltransferase: Btus_2799.
* L-Threonine => 2-Oxobutanoate. L-Threonine <=> 2-Oxobutanoate + Ammonia (R00996, EC 4.3.1.19). Catalysed by threonine dehydratase: Btus_0591, Btus_1480.
* L-Serine <=> Hydroxypyruvate. L-Serine + Pyruvate <=> Hydroxypyruvate + L-Alanine (R00585, EC 2.6.1.51). Catalysed by alanine-glyoxylate transaminase / serine-glyoxylate transaminase / serine-pyruvate transaminase: Btus_1044.
* L-Serine <=> Glycine. L-Serine + Glyoxylate <=> Hydroxypyruvate + Glycine (R00588, EC 2.6.1.45). Catalysed by alanine-glyoxylate transaminase / serine-glyoxylate transaminase / serine-pyruvate transaminase: Btus_1044.
* L-Serine => Phosphatidylserine. CDP-diacylglycerol + L-Serine <=> CMP + Phosphatidylserine (R01800, EC 2.7.8.8). Catalysed by CDP-diacylglycerol---serine O-phosphatidyltransferase: Btus_1975.
* L-Serine => L-Tryptophan. L-Serine + Indoleglycerol phosphate <=> L-Tryptophan + D-Glyceraldehyde 3-phosphate + H2O (R02722, EC 4.2.1.20). Catalysed by tryptophan synthase alpha chain: Btus_1717; tryptophan synthase beta chain: Btus_1718, Btus_0292.
* D-Glycerate => 2-Phospho-D-glycerate. D-Glycerate + ATP <=> 2-Phospho-D-glycerate + ADP (R08572, EC 2.7.1.165). Catalysed by glycerate 2-kinase: Btus_3261.
* 2-Phospho-D-glycerate <=> 3-Phospho-D-glycerate (R01518, EC 5.4.2.11, 5.4.2.12). Catalysed by 2,3-bisphosphoglycerate-independent phosphoglycerate mutase: Btus_2140; 2,3-bisphosphoglycerate-dependent phosphoglycerate mutase: Btus_0713.

Modules complete in this genome:
* Threonine biosynthesis, aspartate => homoserine => threonine (M00018)
* Glycine cleavage system (M00621)
